Organism: Aegilops tauschii
Source: MapMan bin assignment (PLAZA 5.0)

Genes assigned to this bin (6):
AET2Gv20367400 AET3Gv20888500 AET2Gv20629000 AET7Gv20682900 AET7Gv21019700 AET2Gv20825500

MapMan bin: RNA processing > mRNA sequestration > mRNA endoribonuclease (G3BP)
Identifier: 16.8.1
Parent bin: RNA processing > mRNA sequestration
